# Fatty acid biosynthesis - Sphaerospermopsis kisseleviana
KEGG pathway skv00061
Organism: Sphaerospermopsis kisseleviana (Prokaryotes > Bacteria > Cyanobacteriota > Sphaerospermopsis)
Derived from the reference map by orthology, which does not show that the pathway is active here.
Only part of this genome's gene assignments is listed here.
Class: Metabolism > Lipid metabolism

## Fatty acid biosynthesis, elongation (module M00083, complete in this genome)
Step 1: Acetyl-[acyl-carrier protein] + Malonyl-[acyl-carrier protein] => Acetoacetyl-[acp]. Acetyl-[acyl-carrier protein] + Malonyl-[acyl-carrier protein] <=> Acetoacetyl-[acp] + CO2 + Acyl-carrier protein (R04355, EC 2.3.1.179). Catalysed by 3-oxoacyl-[acyl-carrier-protein] synthase II: NIES73_08660, NIES73_38720.
Step 2: Acetoacetyl-[acp] <=> (3R)-3-Hydroxybutanoyl-[acyl-carrier protein]. (3R)-3-Hydroxybutanoyl-[acyl-carrier protein] + NADP+ <=> Acetoacetyl-[acp] + NADPH + H+ (R04533, EC 1.1.1.100). Catalysed by 3-oxoacyl-[acyl-carrier protein] reductase: NIES73_14160, NIES73_36830.
Step 3: (3R)-3-Hydroxybutanoyl-[acyl-carrier protein] <=> But-2-enoyl-[acyl-carrier protein]. (3R)-3-Hydroxybutanoyl-[acyl-carrier protein] <=> But-2-enoyl-[acyl-carrier protein] + H2O (R04428, EC 4.2.1.59). Catalysed by 3-hydroxyacyl-[acyl-carrier-protein] dehydratase: NIES73_30850.
Step 4: But-2-enoyl-[acyl-carrier protein] <=> Butyryl-[acp]. Butyryl-[acp] + NAD+ <=> But-2-enoyl-[acyl-carrier protein] + NADH + H+ (R04429, EC 1.3.1.9). Catalysed by enoyl-[acyl-carrier protein] reductase I: NIES73_08750. Alternatively: Butyryl-[acp] + NADP+ <=> But-2-enoyl-[acyl-carrier protein] + NADPH + H+ (R04430, EC 1.3.1.10). Catalysed by enoyl-[acyl-carrier protein] reductase I: NIES73_08750.
Step 5: Butyryl-[acp] + Malonyl-[acyl-carrier protein] => 3-Oxohexanoyl-[acp]. Butyryl-[acp] + Malonyl-[acyl-carrier protein] <=> 3-Oxohexanoyl-[acp] + CO2 + Acyl-carrier protein (R04952, EC 2.3.1.179). Catalysed by 3-oxoacyl-[acyl-carrier-protein] synthase II: NIES73_08660, NIES73_38720.
Step 6: 3-Oxohexanoyl-[acp] <=> (3R)-3-Hydroxyhexanoyl-[acyl-carrier protein]. (3R)-3-Hydroxyhexanoyl-[acyl-carrier protein] + NADP+ <=> 3-Oxohexanoyl-[acp] + NADPH + H+ (R04953, EC 1.1.1.100). Catalysed by 3-oxoacyl-[acyl-carrier protein] reductase: NIES73_14160, NIES73_36830.
Step 7: (3R)-3-Hydroxyhexanoyl-[acyl-carrier protein] <=> trans-Hex-2-enoyl-[acp]. (3R)-3-Hydroxyhexanoyl-[acyl-carrier protein] <=> trans-Hex-2-enoyl-[acp] + H2O (R04954, EC 4.2.1.59). Catalysed by 3-hydroxyacyl-[acyl-carrier-protein] dehydratase: NIES73_30850.
Step 8: trans-Hex-2-enoyl-[acp] <=> Hexanoyl-[acp]. Hexanoyl-[acp] + NAD+ <=> trans-Hex-2-enoyl-[acp] + NADH + H+ (R04955, EC 1.3.1.9). Catalysed by enoyl-[acyl-carrier protein] reductase I: NIES73_08750. Alternatively: Hexanoyl-[acp] + NADP+ <=> trans-Hex-2-enoyl-[acp] + NADPH + H+ (R04956, EC 1.3.1.10). Catalysed by enoyl-[acyl-carrier protein] reductase I: NIES73_08750.
Step 9: Hexanoyl-[acp] + Malonyl-[acyl-carrier protein] => 3-Oxooctanoyl-[acp]. Hexanoyl-[acp] + Malonyl-[acyl-carrier protein] <=> 3-Oxooctanoyl-[acp] + CO2 + Acyl-carrier protein (R04957, EC 2.3.1.179). Catalysed by 3-oxoacyl-[acyl-carrier-protein] synthase II: NIES73_08660, NIES73_38720.
Step 10: 3-Oxooctanoyl-[acp] <=> (3R)-3-Hydroxyoctanoyl-[acyl-carrier protein]. (3R)-3-Hydroxyoctanoyl-[acyl-carrier protein] + NADP+ <=> 3-Oxooctanoyl-[acp] + NADPH + H+ (R04536, EC 1.1.1.100). Catalysed by 3-oxoacyl-[acyl-carrier protein] reductase: NIES73_14160, NIES73_36830.
Step 11: (3R)-3-Hydroxyoctanoyl-[acyl-carrier protein] <=> trans-Oct-2-enoyl-[acp]. (3R)-3-Hydroxyoctanoyl-[acyl-carrier protein] <=> trans-Oct-2-enoyl-[acp] + H2O (R04537, EC 4.2.1.59). Catalysed by 3-hydroxyacyl-[acyl-carrier-protein] dehydratase: NIES73_30850.
Step 12: trans-Oct-2-enoyl-[acp] <=> Octanoyl-[acp]. Octanoyl-[acp] + NAD+ <=> trans-Oct-2-enoyl-[acp] + NADH + H+ (R04958, EC 1.3.1.9). Catalysed by enoyl-[acyl-carrier protein] reductase I: NIES73_08750. Alternatively: Octanoyl-[acp] + NADP+ <=> trans-Oct-2-enoyl-[acp] + NADPH + H+ (R04959, EC 1.3.1.10). Catalysed by enoyl-[acyl-carrier protein] reductase I: NIES73_08750.
Step 13: Octanoyl-[acp] + Malonyl-[acyl-carrier protein] => 3-Oxodecanoyl-[acp]. Octanoyl-[acp] + Malonyl-[acyl-carrier protein] <=> 3-Oxodecanoyl-[acp] + CO2 + Acyl-carrier protein (R04960, EC 2.3.1.179). Catalysed by 3-oxoacyl-[acyl-carrier-protein] synthase II: NIES73_08660, NIES73_38720.
Step 14: 3-Oxodecanoyl-[acp] <=> (3R)-3-Hydroxydecanoyl-[acyl-carrier protein]. (3R)-3-Hydroxydecanoyl-[acyl-carrier protein] + NADP+ <=> 3-Oxodecanoyl-[acp] + NADPH (R04534, EC 1.1.1.100). Catalysed by 3-oxoacyl-[acyl-carrier protein] reductase: NIES73_14160, NIES73_36830.
Step 15: (3R)-3-Hydroxydecanoyl-[acyl-carrier protein] <=> trans-Dec-2-enoyl-[acp]. (3R)-3-Hydroxydecanoyl-[acyl-carrier protein] <=> trans-Dec-2-enoyl-[acp] + H2O (R04535, EC 4.2.1.59). Catalysed by 3-hydroxyacyl-[acyl-carrier-protein] dehydratase: NIES73_30850.
Step 16: trans-Dec-2-enoyl-[acp] <=> Decanoyl-[acp]. Decanoyl-[acp] + NAD+ <=> trans-Dec-2-enoyl-[acp] + NADH + H+ (R04961, EC 1.3.1.9). Catalysed by enoyl-[acyl-carrier protein] reductase I: NIES73_08750. Alternatively: Decanoyl-[acp] + NADP+ <=> trans-Dec-2-enoyl-[acp] + NADPH + H+ (R04962, EC 1.3.1.10). Catalysed by enoyl-[acyl-carrier protein] reductase I: NIES73_08750.
Step 17: Decanoyl-[acp] + Malonyl-[acyl-carrier protein] => 3-Oxododecanoyl-[acp]. Decanoyl-[acp] + Malonyl-[acyl-carrier protein] <=> 3-Oxododecanoyl-[acp] + CO2 + Acyl-carrier protein (R04963, EC 2.3.1.179). Catalysed by 3-oxoacyl-[acyl-carrier-protein] synthase II: NIES73_08660, NIES73_38720.
Step 18: 3-Oxododecanoyl-[acp] <=> (3R)-3-Hydroxydodecanoyl-[acyl-carrier protein]. (3R)-3-Hydroxydodecanoyl-[acyl-carrier protein] + NADP+ <=> 3-Oxododecanoyl-[acp] + NADPH + H+ (R04964, EC 1.1.1.100). Catalysed by 3-oxoacyl-[acyl-carrier protein] reductase: NIES73_14160, NIES73_36830.
Step 19: (3R)-3-Hydroxydodecanoyl-[acyl-carrier protein] <=> trans-Dodec-2-enoyl-[acp]. (3R)-3-Hydroxydodecanoyl-[acyl-carrier protein] <=> trans-Dodec-2-enoyl-[acp] + H2O (R04965, EC 4.2.1.59). Catalysed by 3-hydroxyacyl-[acyl-carrier-protein] dehydratase: NIES73_30850.
Step 20: trans-Dodec-2-enoyl-[acp] <=> Dodecanoyl-[acyl-carrier protein]. Dodecanoyl-[acyl-carrier protein] + NAD+ <=> trans-Dodec-2-enoyl-[acp] + NADH + H+ (R04724, EC 1.3.1.9). Catalysed by enoyl-[acyl-carrier protein] reductase I: NIES73_08750. Alternatively: Dodecanoyl-[acyl-carrier protein] + NADP+ <=> trans-Dodec-2-enoyl-[acp] + NADPH + H+ (R04725, EC 1.3.1.10). Catalysed by enoyl-[acyl-carrier protein] reductase I: NIES73_08750.
Step 21: Dodecanoyl-[acyl-carrier protein] + Malonyl-[acyl-carrier protein] => 3-Oxotetradecanoyl-[acp]. Dodecanoyl-[acyl-carrier protein] + Malonyl-[acyl-carrier protein] <=> 3-Oxotetradecanoyl-[acp] + CO2 + Acyl-carrier protein (R04726, EC 2.3.1.179). Catalysed by 3-oxoacyl-[acyl-carrier-protein] synthase II: NIES73_08660, NIES73_38720.
Step 22: 3-Oxotetradecanoyl-[acp] <=> (3R)-3-Hydroxytetradecanoyl-[acyl-carrier protein]. (3R)-3-Hydroxytetradecanoyl-[acyl-carrier protein] + NADP+ <=> 3-Oxotetradecanoyl-[acp] + NADPH + H+ (R04566, EC 1.1.1.100). Catalysed by 3-oxoacyl-[acyl-carrier protein] reductase: NIES73_14160, NIES73_36830.
Step 23: (3R)-3-Hydroxytetradecanoyl-[acyl-carrier protein] <=> trans-Tetradec-2-enoyl-[acp]. (3R)-3-Hydroxytetradecanoyl-[acyl-carrier protein] <=> trans-Tetradec-2-enoyl-[acp] + H2O (R04568, EC 4.2.1.59). Catalysed by 3-hydroxyacyl-[acyl-carrier-protein] dehydratase: NIES73_30850.
Step 24: trans-Tetradec-2-enoyl-[acp] <=> Tetradecanoyl-[acp]. Tetradecanoyl-[acp] + NAD+ <=> trans-Tetradec-2-enoyl-[acp] + NADH + H+ (R04966, EC 1.3.1.9). Catalysed by enoyl-[acyl-carrier protein] reductase I: NIES73_08750. Alternatively: Tetradecanoyl-[acp] + NADP+ <=> trans-Tetradec-2-enoyl-[acp] + NADPH + H+ (R04967, EC 1.3.1.10). Catalysed by enoyl-[acyl-carrier protein] reductase I: NIES73_08750.
Step 25: Tetradecanoyl-[acp] + Malonyl-[acyl-carrier protein] => 3-Oxohexadecanoyl-[acp]. Tetradecanoyl-[acp] + Malonyl-[acyl-carrier protein] <=> 3-Oxohexadecanoyl-[acp] + CO2 + Acyl-carrier protein (R04968, EC 2.3.1.179). Catalysed by 3-oxoacyl-[acyl-carrier-protein] synthase II: NIES73_08660, NIES73_38720.
Step 26: 3-Oxohexadecanoyl-[acp] <=> (3R)-3-Hydroxypalmitoyl-[acyl-carrier protein]. (3R)-3-Hydroxypalmitoyl-[acyl-carrier protein] + NADP+ <=> 3-Oxohexadecanoyl-[acp] + NADPH + H+ (R04543, EC 1.1.1.100). Catalysed by 3-oxoacyl-[acyl-carrier protein] reductase: NIES73_14160, NIES73_36830.
Step 27: (3R)-3-Hydroxypalmitoyl-[acyl-carrier protein] <=> trans-Hexadec-2-enoyl-[acp]. (3R)-3-Hydroxypalmitoyl-[acyl-carrier protein] <=> trans-Hexadec-2-enoyl-[acp] + H2O (R04544, EC 4.2.1.59). Catalysed by 3-hydroxyacyl-[acyl-carrier-protein] dehydratase: NIES73_30850.
Step 28: trans-Hexadec-2-enoyl-[acp] <=> Hexadecanoyl-[acp]. Hexadecanoyl-[acp] + NAD+ <=> trans-Hexadec-2-enoyl-[acp] + NADH + H+ (R04969, EC 1.3.1.9). Catalysed by enoyl-[acyl-carrier protein] reductase I: NIES73_08750. Alternatively: Hexadecanoyl-[acp] + NADP+ <=> trans-Hexadec-2-enoyl-[acp] + NADPH + H+ (R04970, EC 1.3.1.10). Catalysed by enoyl-[acyl-carrier protein] reductase I: NIES73_08750.

## Fatty acid biosynthesis, initiation (module M00082, partly present)
Step 1: Acetyl-CoA <=> Malonyl-CoA. ATP + Acetyl-CoA + HCO3- <=> ADP + Orthophosphate + Malonyl-CoA (R00742, EC 6.4.1.2). Catalysed by acetyl-CoA carboxylase, biotin carboxylase subunit: accC (NIES73_20440); acetyl-CoA carboxylase carboxyl transferase subunit alpha: NIES73_14750; acetyl-CoA carboxylase carboxyl transferase subunit beta: NIES73_21040.
Step 2: Malonyl-CoA => Malonyl-[acyl-carrier protein]. Malonyl-CoA + Acyl-carrier protein <=> CoA + Malonyl-[acyl-carrier protein] (R01626, EC 2.3.1.39). Catalysed by [acyl-carrier-protein] S-malonyltransferase: NIES73_11480.
Step 3: From the substrate of step 1: Acetyl-CoA => Acetyl-[acyl-carrier protein]. Reaction R01624.
Step 4: Acetyl-[acyl-carrier protein] + Malonyl-[acyl-carrier protein] => Acetoacetyl-[acp]. Reaction R04355 (NIES73_08660, NIES73_38720), as in step 1 of module M00083.
Alternative to steps 3-4: Acetyl-CoA + Malonyl-[acyl-carrier protein] => Acetoacetyl-[acp]. Acetyl-CoA + Malonyl-[acyl-carrier protein] <=> Acetoacetyl-[acp] + CoA + CO2 (R10707, EC 2.3.1.180). Catalysed by 3-oxoacyl-[acyl-carrier-protein] synthase III: NIES73_11470.

## Further reactions
Hexadecanoic acid => Palmitoyl-CoA. ATP + Hexadecanoic acid + CoA <=> AMP + Palmitoyl-CoA + Diphosphate (R01280, EC 6.2.1.3). Catalysed by long-chain-fatty-acid---CoA ligase: NIES73_19340.
Acyl-[acyl-carrier protein] + Malonyl-[acyl-carrier protein] => 3-Oxoacyl-[acyl-carrier protein]. Acyl-[acyl-carrier protein] + Malonyl-[acyl-carrier protein] <=> 3-Oxoacyl-[acyl-carrier protein] + CO2 + Acyl-carrier protein (R02768, EC 2.3.1.179). Catalysed by 3-oxoacyl-[acyl-carrier-protein] synthase II: NIES73_08660, NIES73_38720.
3-Oxoacyl-[acyl-carrier protein] <=> (3R)-3-Hydroxyacyl-[acyl-carrier protein]. (3R)-3-Hydroxyacyl-[acyl-carrier protein] + NADP+ <=> 3-Oxoacyl-[acyl-carrier protein] + NADPH + H+ (R02767, EC 1.1.1.100). Catalysed by 3-oxoacyl-[acyl-carrier protein] reductase: NIES73_14160, NIES73_36830.
(3R)-3-Hydroxyacyl-[acyl-carrier protein] <=> trans-2,3-Dehydroacyl-[acyl-carrier protein]. (3R)-3-Hydroxyacyl-[acyl-carrier protein] <=> trans-2,3-Dehydroacyl-[acyl-carrier protein] + H2O (R10208, EC 4.2.1.59). Catalysed by 3-hydroxyacyl-[acyl-carrier-protein] dehydratase: NIES73_30850.
trans-2,3-Dehydroacyl-[acyl-carrier protein] <=> Acyl-[acyl-carrier protein]. Acyl-[acyl-carrier protein] + NAD+ <=> trans-2,3-Dehydroacyl-[acyl-carrier protein] + NADH + H+ (R01403, EC 1.3.1.9). Catalysed by enoyl-[acyl-carrier protein] reductase I: NIES73_08750.
trans-2,3-Dehydroacyl-[acyl-carrier protein] <=> Acyl-[acyl-carrier protein]. Acyl-[acyl-carrier protein] + NADP+ <=> trans-2,3-Dehydroacyl-[acyl-carrier protein] + NADPH + H+ (R01404, EC 1.3.1.10). Catalysed by enoyl-[acyl-carrier protein] reductase I: NIES73_08750.
Hexadecanoyl-[acp] + Malonyl-[acyl-carrier protein] => 3-Oxostearoyl-[acp]. Hexadecanoyl-[acp] + Malonyl-[acyl-carrier protein] <=> 3-Oxostearoyl-[acp] + Acyl-carrier protein + CO2 (R07762, EC 2.3.1.179). Catalysed by 3-oxoacyl-[acyl-carrier-protein] synthase II: NIES73_08660, NIES73_38720.
3-Oxostearoyl-[acp] <=> (3R)-3-Hydroxyoctadecanoyl-[acyl-carrier protein]. 3-Oxostearoyl-[acp] + NADPH + H+ <=> (3R)-3-Hydroxyoctadecanoyl-[acyl-carrier protein] + NADP+ (R07763, EC 1.1.1.100). Catalysed by 3-oxoacyl-[acyl-carrier protein] reductase: NIES73_14160, NIES73_36830.
(3R)-3-Hydroxyoctadecanoyl-[acyl-carrier protein] <=> (2E)-Octadecenoyl-[acp]. (3R)-3-Hydroxyoctadecanoyl-[acyl-carrier protein] <=> (2E)-Octadecenoyl-[acp] + H2O (R07764, EC 2.3.1.-, 4.2.1.-). Catalysed by 3-hydroxyacyl-[acyl-carrier-protein] dehydratase: NIES73_30850.
(2E)-Octadecenoyl-[acp] <=> Octadecanoyl-[acyl-carrier protein]. (2E)-Octadecenoyl-[acp] + NADH + H+ <=> Octadecanoyl-[acyl-carrier protein] + NAD+ (R07765, EC 1.3.1.9). Catalysed by enoyl-[acyl-carrier protein] reductase I: NIES73_08750.
Long-chain fatty acid => Long-chain acyl-CoA. ATP + Long-chain fatty acid + CoA <=> AMP + Diphosphate + Long-chain acyl-CoA (R00390, EC 6.2.1.3). Catalysed by long-chain-fatty-acid---CoA ligase: NIES73_19340.

## Modules complete in this genome
beta-Oxidation, acyl-CoA synthesis (M00086)
Fatty acid biosynthesis, elongation (M00083)
